Tetrahydrobiopterin metabolism in Streptococcus oralis subsp tigurinus 2425
Subsystem of AGORA2 Streptococcus oralis subsp tigurinus 2425, a genome-scale metabolic model of Streptococcus oralis subsp tigurinus 2425, version 2.01. It holds 3 reactions and 2 genes.

reaction | equation | compartment | EC | gene rule | PMID
DHPR: 6, 7-Dihydropteridine Reductase | 6,7-dihydrobiopterin + H+ + NADH → NAD+ + 5,6,7,8-tetrahydrobiopterin | cytosol | 1.5.1.34 | L697_RS12380 | -
GTPCI: GTP Cyclohydrolase I | GTP + H2O → 7,8-dihydroneopterin 3-triphosphate(4-) + Formate + H+ | cytosol | 3.5.4.16 | L697_RS17480 | -
r0398: NADPH:6, 7-Dihydropteridine Oxidoreductase Ec:1.5.1.34 | 6,7-dihydrobiopterin + H+ + NADPH → NADP+ + 5,6,7,8-tetrahydrobiopterin | cytosol | - | L697_RS12380 | -